One subsystem of EMBL GEMs Deinococcus peraridilitoris DSM 19664, a genome-scale metabolic model of Deinococcus peraridilitoris DSM 19664: 4 reactions and 4 genes.
The model file names no subsystems; reactions are grouped by the subsystem or pathway that their identifiers have in BiGG, VMH, KEGG or MetaCyc, so a group may be only a fragment of its pathway.

- ATP + Deoxyadenosine -> ADP + DAMP + H+ in the cytosol. Deoxyadenosine kinase (EC 2.7.1.76), encoded by WP_015236460.1.
- ATP + Deoxyguanosine -> ADP + DGMP + H+ in the cytosol. Deoxyguanosine kinase (EC 2.7.1.113, 2.7.1.145, 2.7.1.74), encoded by WP_015236461.1.
- Guanosine + H2O -> Guanine + D-Ribose in the cytosol. Gnnuc (EC 3.2.2.8), encoded by WP_015236041.1.
- ATP + IDP -> ADP + ITP in the cytosol. Nucleoside diphosphate kinase  ATPIDP (EC 2.7.4.6), encoded by WP_041231603.1.

Genes: WP_015236460.1, WP_015236461.1, WP_015236041.1, WP_041231603.1

Subsystem: Purine metabolism